Organism: Tarenaya hassleriana
Source: MapMan bin assignment (PLAZA 5.0)

Genes assigned to this bin (2):
- THA.LOC104818858
- THA.LOC104820322

MapMan bin: Amino acid metabolism > degradation > branched-chain amino acid > branched-chain alpha-keto acid dehydrogenase complex > dihydrolipoamide dehydrogenase component E3
Identifier: 4.2.7.2.3
Parent bin: Amino acid metabolism > degradation > branched-chain amino acid > branched-chain alpha-keto acid dehydrogenase complex
